Gut microbiome atlas model msp_0954: Aminoacyl-tRNA biosynthesis
Organism: unclassified Sutterellaceae (metagenomic species pangenome msp_0954)
17 reactions.
The model file names no subsystems; reactions are grouped by the subsystem or pathway that their identifiers have in BiGG, VMH, KEGG or MetaCyc, so a group may be only a fragment of its pathway.

- ATP + H+ + L-Tyrosine + tRNA(Tyr) → PPi + AMP + L-Tyrosyl-tRNA(Tyr) in the cytosol. L-Tyrosine:tRNA(Tyr) ligase (AMP-forming) (EC 6.1.1.1), no gene assigned.
- ATP + L-Alanine + H+ + tRNA(Ala) → PPi + AMP + L-Alanyl-tRNA in the cytosol. L-Alanine:tRNA(Ala) ligase (AMP-forming) (EC 6.1.1.7), no gene assigned.
- ATP + L-Arginine + H+ + tRNA(Arg) → PPi + AMP + L-Arginyl-tRNA in the cytosol. L-Arginine:tRNA(Arg) ligase (AMP-forming) (EC 6.1.1.19), no gene assigned.
- ATP + H+ + L-Cysteine + tRNA(Cys) → PPi + AMP + L-Cysteinyl-tRNA(Cys) in the cytosol. L-Cysteine:tRNA(Cys) ligase (AMP-forming) (EC 6.1.1.16), no gene assigned.
- ATP + L-Glutamine + H+ + tRNA(Gln) → PPi + AMP + Gln-tRNA(Gln) in the cytosol. L-Glutamine:tRNA(Gln) ligase (AMP-forming) (EC 6.1.1.18), no gene assigned.
- ATP + Glycine + H+ + tRNA(Gly) → PPi + AMP + Glycyl-tRNA(Gly) in the cytosol. Glycine:tRNA(Gly) ligase (AMP-forming) (EC 6.1.1.14), no gene assigned.
- ATP + H+ + L-Histidine + tRNA(His) → PPi + AMP + L-Histidyl-tRNA(His) in the cytosol. L-Histidine:tRNA(His) ligase (AMP-forming) (EC 6.1.1.21), no gene assigned.
- ATP + H+ + L-Isoleucine + tRNA(Ile) → PPi + AMP + L-Isoleucyl-tRNA(Ile) in the cytosol. L-Isoleucine:tRNA(Ile) ligase (AMP-forming) (EC 6.1.1.5), no gene assigned.
- ATP + H+ + L-Leucine + tRNA(Leu) → PPi + AMP + L-Leucyl-tRNA in the cytosol. L-Leucine:tRNA(Leu) ligase (AMP-forming) (EC 6.1.1.4), no gene assigned.
- ATP + L-Methionine + H+ + tRNA(Met) → PPi + AMP + L-Methionyl-tRNA in the cytosol. L-Methionine:tRNAMet ligase (AMP-forming) (EC 6.1.1.10), no gene assigned.
- ATP + L-Phenylalanine + H+ + tRNA(Phe) → PPi + AMP + L-Phenylalanyl-tRNA(Phe) in the cytosol. L-Phenylalanine:tRNA(Ala) ligase (AMP-forming) (EC 6.1.1.20), no gene assigned.
- ATP + H+ + L-Proline + tRNA(Pro) → PPi + AMP + L-Prolyl-tRNA(Pro) in the cytosol. L-Proline:tRNA(Pro) ligase (AMP-forming) (EC 6.1.1.15), no gene assigned.
- ATP + L-Serine + tRNA(Ser) → PPi + AMP + L-Seryl-tRNA(Ser) in the cytosol. L-Serine:tRNA(Ser) ligase (AMP-forming) (EC 6.1.1.11), no gene assigned.
- ATP + L-Threonine + tRNA(Thr) → PPi + AMP + L-Threonyl-tRNA(Thr) in the cytosol. L-Threonine:tRNA(Thr) ligase (AMP-forming) (EC 6.1.1.3), no gene assigned.
- ATP + L-Tryptophan + H+ + tRNA(Trp) → PPi + AMP + L-Tryptophanyl-tRNA(Trp) in the cytosol. L-Tryptophan -tRNA(Trp) ligase (AMP-forming) (EC 6.1.1.2), no gene assigned.
- ATP + H+ + L-Valine + tRNA(Val) → PPi + AMP + L-Valyl-tRNA(Val) in the cytosol. L-Valine:tRNAVal ligase (AMP-forming) (EC 6.1.1.9), no gene assigned.
- ATP + L-Aspartate + H+ + tRNA(Asp) → PPi + AMP + L-Aspartyl-tRNA(Asp) in the cytosol. L-Aspartate:tRNA(Asp) ligase (AMP-forming) (EC 6.1.1.12, 6.1.1.23), no gene assigned.